Pathway: O-Antigen nucleotide sugar biosynthesis - Latilactobacillus curvatus
KEGG pathway lcv00541
Organism: Latilactobacillus curvatus (Prokaryotes > Bacteria > Bacilli > Latilactobacillus)
The steps and any description are KEGG's general ones. This genome's genes are matched to them by orthology.
Class: Metabolism > Glycan biosynthesis and metabolism

[dTDP-L-Rha biosynthesis, Glc-1P => dTDP-L-Rha (module M00793, complete in this genome)]
1) D-Glucose 1-phosphate => dTDP-glucose. dTTP + D-Glucose 1-phosphate <=> Diphosphate + dTDP-glucose (R02328, EC 2.7.7.24). Catalysed by glucose-1-phosphate thymidylyltransferase: FBA2_07950.
2) dTDP-glucose => dTDP-4-oxo-6-deoxy-D-glucose. dTDP-glucose <=> dTDP-4-oxo-6-deoxy-D-glucose + H2O (R06513, EC 4.2.1.46). Catalysed by dTDP-glucose 4,6-dehydratase: FBA2_08305, FBA2_07940.
3) dTDP-4-oxo-6-deoxy-D-glucose <=> dTDP-4-dehydro-beta-L-rhamnose (R06514, EC 5.1.3.13). Catalysed by dTDP-4-dehydrorhamnose 3,5-epimerase: FBA2_07945.
4) dTDP-4-dehydro-beta-L-rhamnose => dTDP-L-rhamnose. dTDP-L-rhamnose + NADP+ <=> dTDP-4-dehydro-beta-L-rhamnose + NADPH + H+ (R02777, EC 1.1.1.133). Catalysed by dTDP-4-dehydrorhamnose reductase: FBA2_07910.

[Further reactions]
  D-Glucose 1-phosphate <=> UDP-glucose. UTP + D-Glucose 1-phosphate <=> Diphosphate + UDP-glucose (R00289, EC 2.7.7.9). Catalysed by UTP--glucose-1-phosphate uridylyltransferase: FBA2_07495.
  N-Acetyl-alpha-D-glucosamine 1-phosphate => UDP-N-acetyl-alpha-D-glucosamine. UTP + N-Acetyl-alpha-D-glucosamine 1-phosphate <=> Diphosphate + UDP-N-acetyl-alpha-D-glucosamine (R00416, EC 2.7.7.23). Catalysed by bifunctional UDP-N-acetylglucosamine pyrophosphorylase / glucosamine-1-phosphate N-acetyltransferase: FBA2_08290.

[Other genes on the map]
  FBA2_03955: UDP-glucose 4-epimerase GalE [K01784; EC 5.1.3.2]
  FBA2_06440: UDP-glucose 4-epimerase GalE [K01784; EC 5.1.3.2]
  FBA2_07570: epimerase [K01784; EC 5.1.3.2]
  FBA2_07920: UDP-galactopyranose mutase [K01854; EC 5.4.99.9]
  FBA2_05830: mannose-6-phosphate isomerase, class I [K01809; EC 5.3.1.8]

[Modules complete in this genome]
  dTDP-L-Rha biosynthesis, Glc-1P => dTDP-L-Rha (M00793)
